Chemokine signaling pathway - Tupaia chinensis (Chinese tree shrew)
KEGG pathway tup04062
Organism: Tupaia chinensis (Chinese tree shrew) (Eukaryotes > Animals > Mammals > Scandentia)
Projected from a reference pathway through KEGG orthologs, so not all of it need apply to this organism.
Class: Organismal Systems > Immune system

Inflammatory immune response requires the recruitment of leukocytes to the site of inflammation upon foreign insult. Chemokines are small chemoattractant peptides that provide directional cues for the cell trafficking and thus are vital for protective host response. In addition, chemokines regulate plethora of biological processes of hematopoietic cells to lead cellular activation, differentiation and survival. The chemokine signal is transduced by chemokine receptors (G-protein coupled receptors) expressed on the immune cells. After receptor activation, the alpha- and beta-gamma-subunits of G protein dissociate to activate diverse downstream pathways resulting in cellular polarization and actin reorganization. Various members of small GTPases are involved in this process. Induction of nitric oxide and production of reactive oxygen species are as well regulated by chemokine signal via calcium mobilization and diacylglycerol production.

## Interactions and regulation (reference wiring, genes placed by orthology)
PPBP group (PPBP, CXCL8, CXCL9, CXCL10, CXCL11, CXCL12, CXCL13, CXCL16, PF4, CXCL14, XCL1, CX3CL1, CCL1, CCL3, CCL4, CCL5, CCL7, CCL11, CCL14, CCL15, CCL16, CCL17, CCL19, CCL20, CCL21, CCL22, CCL24, CCL25, CCL26, CCL27, CCL28, 102467686 [CXCL1_2_3], 102472622 [CXCL1_2_3], 102502175 [CXCL5_6], 102473006 [CCL7], 102496631 [CCL27]) activates CXCR2 group (CXCR2, CXCR1, CXCR3, CXCR4, CXCR5, CXCR6, XCR1, CX3CR1, CCR8, CCR6, CCR9, CCR4, CCR7, CCR2, CCR5, CCR1, CCR3, CCR10) by binding.
CXCR2 group activates JAK2/JAK3 and GNAI2/GNAI3/GNAI1.
CXCR2 group is linked to GNAQ (relation type not given).
JAK2/JAK3 activates STAT1 group (STAT1, STAT2, STAT3, STAT5B) by phosphorylation.
GNAI2/GNAI3/GNAI1 inhibits ADCY1 group (ADCY1, ADCY2, ADCY3, ADCY4, ADCY5, ADCY6, ADCY7, ADCY8, ADCY9).
GNAI2/GNAI3/GNAI1 activates LYN group (LYN, HCK, FGR, SRC).
GNAI2/GNAI3/GNAI1 dissociates from GNB1 group (GNB1, GNB2, GNB3, GNB5, GNG2, GNG3, GNG4, GNG7, GNG8, GNG11, GNG12, GNG13, GNGT1, GNGT2, 102467951 [GNG5]).
ADCY1 group activates PRKACA/PRKACB via 3',5'-Cyclic AMP.
GNB1 group activates PIK3CA group (PIK3CA, PIK3CD, PIK3CB, PIK3R2, PIK3R3, PIK3R1, 106736453 [PIK3CA_B_D]) and PLCB3 group (PLCB3, PLCB4, PLCB1, PLCB2, PLCG1, PLCG2).
PIK3CA group indirectly activates HRAS/KRAS/NRAS and PRKCZ.
PIK3CA group activates AKT2/AKT3/AKT1 via Phosphatidylinositol-3,4,5-trisphosphate.
PIK3CA group activates ITK.
PIK3CA group activates PTK2 by phosphorylation.
PRKCZ activates MAPK3/MAPK1.
HRAS/KRAS/NRAS activates RAF1/BRAF.
RAF1/BRAF activates MAP2K1 by phosphorylation.
MAP2K1 activates MAPK3/MAPK1 by phosphorylation.
AKT2/AKT3/AKT1 acts indirectly on CHUK/IKBKB/IKBKG (phosphorylation).
AKT2/AKT3/AKT1 inhibits GSK3A/GSK3B and FOXO3 by phosphorylation.
CHUK/IKBKB/IKBKG phosphorylates NFKBIA/NFKBIB.
NFKBIA/NFKBIB dissociates from NFKB1/RELA.
ITK activates VAV2/VAV1/VAV3.
VAV2/VAV1/VAV3 activates RAC1/RAC2/RAC3 and RHOA.
VAV2/VAV1/VAV3 indirectly activates CDC42.
RAC1/RAC2/RAC3 indirectly activates PAK1.
CDC42 activates PAK1, WAS and the complex of PARD3 + PRKCZ + TIAM1.
RHOA activates ROCK1/ROCK2.
PTK2 activates PXN by phosphorylation.
PTK2 binds BCAR1.
BCAR1 binds CRKL/CRK.
PLCB3 group activates D-myo-Inositol 1,4,5-trisphosphate.
PLCB3 group activates PRKCB/PRKCD via Diacylglycerol.
PRKCB/PRKCD indirectly activates NCF1 and PTK2B.
PTK2B activates the complex of PTK2 + CRKL/CRK + BCAR1 + PXN.
LYN group activates SHC1 group (SHC1, SHC2, SHC3, SHC4) and ITK.
LYN group activates PIK3CA group, the complex of DOCK2 + ELMO1, PTK2B and PTK2 by phosphorylation.
LYN group is linked to PIK3CG/PIK3R5/PIK3R6 (relation type not given).
SHC1 group binds GRB2.
GRB2 binds SOS2/SOS1.
SOS2/SOS1 indirectly activates HRAS/KRAS/NRAS.
PIK3CG/PIK3R5/PIK3R6 is linked to Phosphatidylinositol-3,4,5-trisphosphate (relation type not given).
PIK3CG/PIK3R5/PIK3R6 is linked to ITK, PTK2, HRAS/KRAS/NRAS and PRKCZ (relation type not given).
The complex of DOCK2 + ELMO1 activates RAC1/RAC2/RAC3.
PTK2B binds PXN and CRKL/CRK.
GNAQ is linked to PLCB3 group (relation type not given).
GRK7 group (GRK7, GRK2, GRK3, GRK6, GRK4, GRK5) phosphorylates CXCR2 group.
TIAM1 activates RAC1/RAC2/RAC3.
ARRB1/ARRB2 binds CXCR2 group.
Diacylglycerol indirectly activates RASGRP2.
RASGRP2 activates RAP1A/RAP1B.
RAP1A/RAP1B indirectly activates CDC42.
Calcium cation indirectly activates RASGRP2.
Calcium cation activates PRKCB/PRKCD.

## Genes
102467686: C-X-C motif chemokine 1/2/3 [K05505]
VAV2 (102467864): vav guanine nucleotide exchange factor 2 [K05730]
102467951: guanine nucleotide-binding protein G(I)/G(S)/G(O) subunit gamma-5 [K04542]
IKBKB (102467954): inhibitor of nuclear factor kappa B kinase subunit beta [K07209; EC 2.7.11.10]
GNAQ (102468263): G protein subunit alpha q [K04634]
CCR7 (102468347): C-C chemokine receptor type 7 [K04182]
ADCY6 (102468478): adenylate cyclase 6 [K08046; EC 4.6.1.1]
RASGRP2 (102468592): RAS guanyl releasing protein 2 [K12361]
CCR7 (102468763): C-C chemokine receptor type 7 [K04182]
ADCY1 (102468873): adenylate cyclase 1 [K08041; EC 4.6.1.1]
CCL7 (102468910): C-C motif chemokine 7 [K05509]
CCL28 (102469016): C-C motif chemokine ligand 28 [K05513]
WAS (102469132): Wiskott-Aldrich syndrome [K05747]
PRKCB (102469271): protein kinase C beta [K19662; EC 2.7.11.13]
PIK3R2 (102469401): phosphoinositide-3-kinase regulatory subunit 2 [K02649]
PLCG1 (102469651): phospholipase C gamma 1 [K01116; EC 3.1.4.11]
CCL11 (102470181): eotaxin [K16597]
CCR9 (102470314): C-C motif chemokine receptor 9 [K04184]
PIK3R5 (102470324): phosphoinositide-3-kinase regulatory subunit 5 [K21290]
CXCL8 (102471344): C-X-C motif chemokine ligand 8 [K10030]
JAK3 (102471949): Janus kinase 3 [K11218; EC 2.7.10.2]
CXCR4 (102472005): C-X-C motif chemokine receptor 4 [K04189]
AKT2 (102472172): AKT serine/threonine kinase 2 [K04456; EC 2.7.11.1]
DOCK2 (102472239): dedicator of cytokinesis 2 [K12367]
SHC3 (102472295): SHC adaptor protein 3 [K17448]
ADCY8 (102472317): adenylate cyclase 8 [K08048; EC 4.6.1.1]
RAP1B (102472381): RAP1B, member of RAS oncogene family [K07836]
PIK3CG (102472442): phosphatidylinositol-4,5-bisphosphate 3-kinase catalytic subunit gamma [K21289; EC 2.7.1.153]
PLCB3 (102472532): phospholipase C beta 3 [K05858; EC 3.1.4.11]
102472622: C-X-C motif chemokine 1/2/3 [K05505]
102473006: C-C motif chemokine 7 [K05509]
XCL1 (102473093): X-C motif chemokine ligand 1 [K05507]
PPBP (102473341): pro-platelet basic protein [K10029]
PF4 (102473754): platelet factor 4 [K05407]
CCL1 (102473837): C-C motif chemokine ligand 1 [K05514]
AKT3 (102474297): AKT serine/threonine kinase 3 [K04456; EC 2.7.11.1]
GRK6 (102474598): G protein-coupled receptor kinase 6 [K08291; EC 2.7.11.16]
RAP1A (102475072): RAP1A, member of RAS oncogene family [K04353]
CXCL14 (102475088): C-X-C motif chemokine ligand 14 [K10033]
GNAI2 (102475420): G protein subunit alpha i2 [K04630]
CCL25 (102475940): C-C motif chemokine ligand 25 [K13072]
GSK3B (102476038): glycogen synthase kinase 3 beta [K03083; EC 2.7.11.26]
PLCB4 (102476196): phospholipase C beta 4 [K05858; EC 3.1.4.11]
GSK3A (102476261): glycogen synthase kinase 3 alpha [K08822; EC 2.7.11.26]
MAP2K1 (102476496): mitogen-activated protein kinase kinase 1 [K04368; EC 2.7.12.2]
STAT1 (102476590): signal transducer and activator of transcription 1 [K11220]
GNG13 (102476704): G protein subunit gamma 13 [K04547]
GNAI3 (102476737): G protein subunit alpha i3 [K04630]
IKBKG (102476758): inhibitor of nuclear factor kappa B kinase subunit gamma [K07210]
GNG7 (102476928): G protein subunit gamma 7 [K04543]
SOS2 (102477222): SOS Ras/Rho guanine nucleotide exchange factor 2 [K03099]
ADCY9 (102477344): adenylate cyclase 9 [K08049; EC 4.6.1.1]
BRAF (102477389): B-Raf proto-oncogene, serine/threonine kinase [K04365; EC 2.7.11.1]
PLCB1 (102477438): phospholipase C beta 1 [K05858; EC 3.1.4.11]
ADCY3 (102477532): adenylate cyclase 3 [K08043; EC 4.6.1.1]
STAT2 (102477989): signal transducer and activator of transcription 2 [K11221]
PRKACA (102478525): protein kinase cAMP-activated catalytic subunit alpha [K04345; EC 2.7.11.11]
CCL4 (102478768): C-C motif chemokine 4 [K12964]
RAC1 (102479102): ras-related C3 botulinum toxin substrate 1 (rho family, small GTP binding protein Rac1) [K04392]
CCL3 (102479188): C-C motif chemokine 3 [K05408]
GNAI1 (102479323): G protein subunit alpha i1 [K04630]
CCL15 (102479597): C-C motif chemokine 15 [K05511]
FOXO3 (102479628): forkhead box O3 [K09408]
SHC4 (102479734): SHC adaptor protein 4 [K17449]
CCL14 (102480022): C-C motif chemokine ligand 14 [K21092]
GRK4 (102480420): G protein-coupled receptor kinase 4 [K08291; EC 2.7.11.16]
CCL16 (102480437): C-C motif chemokine ligand 16 [K21093]
CXCR3 (102480904): C-X-C motif chemokine receptor 3 [K04188]
SHC1 (102481002): SHC adaptor protein 1 [K06279]
ROCK1 (102481136): Rho associated coiled-coil containing protein kinase 1 [K04514; EC 2.7.11.39]
CCL5 (102481282): C-C motif chemokine ligand 5 [K12499]
PTK2B (102481841): protein tyrosine kinase 2 beta [K05871; EC 2.7.10.2]
SHC2 (102481863): SHC adaptor protein 2 [K17447]
GRK2 (102482004): G protein-coupled receptor kinase 2 [K00910; EC 2.7.11.15]
GNB1 (102482352): G protein subunit beta 1 [K04536]
CRKL (102482865): CRK like proto-oncogene, adaptor protein [K04438]
MAPK3 (102483057): mitogen-activated protein kinase 3 [K04371; EC 2.7.11.24]
PIK3CA (102483329): phosphatidylinositol 4,5-bisphosphate 3-kinase catalytic subunit alpha isoform [K00922; EC 2.7.1.153]
PTK2 (102483369): protein tyrosine kinase 2 [K05725; EC 2.7.10.2]
PLCG2 (102483786): phospholipase C gamma 2 [K05859; EC 3.1.4.11]
GNB2 (102484212): G protein subunit beta 2 [K04537]
CXCL9 (102484248): C-X-C motif chemokine ligand 9 [K05416]
CXCR1 (102484375): C-X-C motif chemokine receptor 1 [K04175]
PIK3R3 (102484444): phosphoinositide-3-kinase regulatory subunit 3 [K02649]
PIK3R1 (102484500): phosphoinositide-3-kinase regulatory subunit 1 [K02649]
CXCR2 (102484805): C-X-C motif chemokine receptor 2 [K05050]
PIK3R6 (102485065): phosphoinositide-3-kinase regulatory subunit 6 [K21290]
CCL22 (102485563): C-C motif chemokine ligand 22 [K21095]
VAV1 (102485614): vav guanine nucleotide exchange factor 1 [K05730]
CCL20 (102485949): C-C motif chemokine ligand 20 [K14625]
GRK5 (102485965): G protein-coupled receptor kinase 5 [K08291; EC 2.7.11.16]
CRK (102486599): CRK proto-oncogene, adaptor protein [K04438]
RHOA (102487039): ras homolog family member A [K04513]
GRK7 (102487091): G protein-coupled receptor kinase 7 [K00909; EC 2.7.11.14]
NFKB1 (102487413): nuclear factor kappa B subunit 1 [K02580]
GNB5 (102487568): G protein subunit beta 5 [K04539]
PRKCD (102487574): protein kinase C delta [K06068; EC 2.7.11.13]
CXCL11 (102487894): C-X-C motif chemokine ligand 11 [K12672]
ELMO1 (102488035): engulfment and cell motility 1 [K12366]
CXCL10 (102488324): C-X-C motif chemokine ligand 10 [K12671]
CDC42 (102488344): cell division cycle 42 [K04393]
VAV3 (102488378): vav guanine nucleotide exchange factor 3 [K05730]
BCAR1 (102488824): BCAR1, Cas family scaffolding protein [K05726]
ITK (102489750): IL2 inducible T-cell kinase [K07363; EC 2.7.10.2]
ROCK2 (102490242): Rho associated coiled-coil containing protein kinase 2 [K17388; EC 2.7.11.39]
ADCY4 (102490273): adenylate cyclase 4 [K08044; EC 4.6.1.1]
RELA (102490451): RELA proto-oncogene, NF-kB subunit [K04735]
ADCY5 (102490639): adenylate cyclase 5 [K08045; EC 4.6.1.1]
GNG2 (102490695): G protein subunit gamma 2 [K07826]
ARRB1 (102491217): arrestin beta 1 [K04439]
HCK (102491330): HCK proto-oncogene, Src family tyrosine kinase [K08893; EC 2.7.10.2]
SRC (102491807): SRC proto-oncogene, non-receptor tyrosine kinase [K05704; EC 2.7.10.2]
GNGT1 (102491914): G protein subunit gamma transducin 1 [K04548]
STAT5B (102492323): signal transducer and activator of transcription 5B [K11224]
GNG11 (102492339): G protein subunit gamma 11 [K04546]
ADCY2 (102492353): adenylate cyclase 2 [K08042; EC 4.6.1.1]
CCR8 (102492507): C-C motif chemokine receptor 8 [K04183]
STAT3 (102492738): signal transducer and activator of transcription 3 [K04692]
AKT1 (102492771): AKT serine/threonine kinase 1 [K04456; EC 2.7.11.1]
PLCB2 (102492903): phospholipase C beta 2 [K05858; EC 3.1.4.11]
GRB2 (102493080): growth factor receptor bound protein 2 [K04364]
CX3CR1 (102493204): C-X3-C motif chemokine receptor 1 [K04192]
HRAS (102493230): HRas proto-oncogene, GTPase [K02833]
PARD3 (102493456): par-3 family cell polarity regulator [K04237]
LYN (102493585): LYN proto-oncogene, Src family tyrosine kinase [K05854; EC 2.7.10.2]
GNG4 (102493758): G protein subunit gamma 4 [K04541]
GNG8 (102493874): G protein subunit gamma 8 [K04544]
SOS1 (102494629): SOS Ras/Rac guanine nucleotide exchange factor 1 [K03099]
NFKBIA (102494635): NFKB inhibitor alpha [K04734]
RAC3 (102494727): ras-related C3 botulinum toxin substrate 3 (rho family, small GTP binding protein Rac3) [K07861]
CCL26 (102494811): C-C motif chemokine ligand 26 [K21096]
GNG3 (102494820): G protein subunit gamma 3 [K04540]
CCL24 (102495211): C-C motif chemokine ligand 24 [K21097]
CX3CL1 (102495416): C-X3-C motif chemokine ligand 1 [K05508]
PAK1 (102495430): p21 (RAC1) activated kinase 1 [K04409; EC 2.7.11.1]
RAC2 (102495436): ras-related C3 botulinum toxin substrate 2 (rho family, small GTP binding protein Rac2) [K07860]
GNGT2 (102495706): G protein subunit gamma transducin 2 [K04549]
CCL17 (102495836): C-C motif chemokine ligand 17 [K21083]
MAPK1 (102496453): mitogen-activated protein kinase 1 [K04371; EC 2.7.11.24]
NRAS (102496534): neuroblastoma RAS viral oncogene homolog [K07828]
ADCY7 (102496578): adenylate cyclase 7 [K08047; EC 4.6.1.1]
102496631: C-C motif chemokine 27 [K16598]
NFKBIB (102496652): NFKB inhibitor beta [K02581]
ARRB2 (102497124): arrestin beta 2 [K04439]
CCL27 (102497480): C-C motif chemokine ligand 27 [K16598]
RAF1 (102497488): Raf-1 proto-oncogene, serine/threonine kinase [K04366; EC 2.7.11.1]
CXCL16 (102497549): C-X-C motif chemokine ligand 16 [K10035]
XCR1 (102497978): X-C motif chemokine receptor 1 [K04193]
BAD (102498069): BCL2 associated agonist of cell death [K02158]
CCL19 (102498148): C-C motif chemokine ligand 19 [K05512]
CCR1 (102498372): C-C motif chemokine receptor 1 [K04176]
CCL21 (102498554): C-C motif chemokine ligand 21 [K16062]
CCR3 (102498785): C-C motif chemokine receptor 3 [K04178]
CCR10 (102498944): C-C motif chemokine receptor 10 [K04185]
CCR5 (102499203): C-C chemokine receptor type 5 [K04180]
FGR (102499209): FGR proto-oncogene, Src family tyrosine kinase [K08891; EC 2.7.10.2]
GRK3 (102499442): G protein-coupled receptor kinase 3 [K00910; EC 2.7.11.15]
PXN (102499461): paxillin [K05760]
CCR2 (102499629): C-C motif chemokine receptor 2 [K04177]
CXCL12 (102499711): C-X-C motif chemokine ligand 12 [K10031]
KRAS (102500069): KRAS proto-oncogene, GTPase [K07827]
PIK3CD (102500530): phosphatidylinositol-4,5-bisphosphate 3-kinase catalytic subunit delta [K00922; EC 2.7.1.153]
TIAM1 (102500733): T-cell lymphoma invasion and metastasis 1 [K05731]
CHUK (102501308): conserved helix-loop-helix ubiquitous kinase [K04467; EC 2.7.11.10]
CCR6 (102501352): C-C motif chemokine receptor 6 [K04181]
GNG12 (102501535): G protein subunit gamma 12 [K04347]
JAK2 (102502106): Janus kinase 2 [K04447; EC 2.7.10.2]
PIK3CB (102502163): phosphatidylinositol-4,5-bisphosphate 3-kinase catalytic subunit beta [K00922; EC 2.7.1.153]
102502175: C-X-C motif chemokine 5/6 [K05506]
CXCL13 (102502248): C-X-C motif chemokine ligand 13 [K10032]
NCF1 (102502283): neutrophil cytosolic factor 1 [K08011]
PRKACB (102502506): protein kinase cAMP-activated catalytic subunit beta [K04345; EC 2.7.11.11]
CXCR5 (102502817): C-X-C motif chemokine receptor 5 [K04190]
GNB3 (102503265): G protein subunit beta 3 [K07825]
CCR4 (102503289): C-C motif chemokine receptor 4 [K04179]
PRKCZ (102503329): protein kinase C zeta [K18952; EC 2.7.11.13]
CXCR6 (106734070): C-X-C motif chemokine receptor 6 [K04191]
106736453: phosphatidylinositol 4,5-bisphosphate 3-kinase catalytic subunit alpha isoform-like [K00922; EC 2.7.1.153]

## Compounds on the reference map, across all species
Calcium cation; Diacylglycerol; 3',5'-Cyclic AMP; D-myo-Inositol 1,4,5-trisphosphate; Phosphatidylinositol-3,4,5-trisphosphate

## Related pathways
MAPK signaling pathway; Cytokine-cytokine receptor interaction; Ubiquitin mediated proteolysis; JAK-STAT signaling pathway; Leukocyte transendothelial migration; Regulation of actin cytoskeleton
